TRNA-queuosine biosynthesis in Paracoccus subflavus

Class: tRNA modification. Proteins placed by automatic annotation (unreviewed entries).

Member: preQ1 synthase (EC 1.7.1.13). Genes: queF (EYE42_10600, A0A4Q9FYJ7)
  7-aminomethyl-7-carbaguanine + 2 NADP(+) = 7-cyano-7-carbaguanine + 2 NADPH + 3 H(+) [RHEA:13409]
Member: tRNA-guanosine(34) preQ1 transglycosylase (EC 2.4.2.29). Genes: tgt (EYE42_05585, A0A4V2JCH5)
  7-aminomethyl-7-carbaguanine + guanosine(34) in tRNA = 7-aminomethyl-7-carbaguanosine(34) in tRNA + guanine [RHEA:24104]
Member: S-adenosylmethionine:tRNA ribosyltransferase-isomerase (EC 2.4.99.17). Genes: queA (EYE42_02635, A0A4Q9G5M3)
  7-aminomethyl-7-carbaguanosine(34) in tRNA + S-adenosyl-L-methionine = epoxyqueuosine(34) in tRNA + adenine + L-methionine + 2 H(+) [RHEA:32155]
Member: epoxyqueuosine reductase (EC 1.17.99.6). Genes: queG (EYE42_06495, A0A4Q9G4K6)
  epoxyqueuosine(34) in tRNA + AH2 = queuosine(34) in tRNA + A + H2O [RHEA:32159]
